IMP biosynthesis via de novo pathway in Hydnomerulius pinastri MD-312

Class: Purine metabolism. Proteins placed by automatic annotation (unreviewed entries).

Sub-pathway: IMP from 5-formamido-1-(5-phospho-D-ribosyl)imidazole-4-carboxamide
Step 1 of 1: IMP cyclohydrolase (EC 3.5.4.10); phosphoribosylaminoimidazolecarboxamide formyltransferase (EC 2.1.2.3). Genes: HYDPIDRAFT_111085 (A0A0C9WGC6)
  IMP + H2O = 5-formamido-1-(5-phospho-D-ribosyl)imidazole-4-carboxamide [RHEA:18445]
  (6R)-10-formyltetrahydrofolate + 5-amino-1-(5-phospho-beta-D-ribosyl)imidazole-4-carboxamide = 5-formamido-1-(5-phospho-D-ribosyl)imidazole-4-carboxamide + (6S)-5,6,7,8-tetrahydrofolate [RHEA:22192]

Sub-pathway: N(2)-formyl-N(1)-(5-phospho-D-ribosyl)glycinamide from N(1)-(5-phospho-D-ribosyl)glycinamide (10-formyl THF route)
Step 1 of 1: phosphoribosylglycinamide formyltransferase 1 (EC 2.1.2.2). Genes: HYDPIDRAFT_100204 (A0A0C9W1F9)
  N(1)-(5-phospho-beta-D-ribosyl)glycinamide + (6R)-10-formyltetrahydrofolate = N(2)-formyl-N(1)-(5-phospho-beta-D-ribosyl)glycinamide + (6S)-5,6,7,8-tetrahydrofolate + H(+) [RHEA:15053]

Sub-pathway: 5-amino-1-(5-phospho-D-ribosyl)imidazole from N(2)-formyl-N(1)-(5-phospho-D-ribosyl)glycinamide
Step 2 of 2: phosphoribosylformylglycinamidine cyclo-ligase (EC 6.3.3.1); phosphoribosylamine--glycine ligase (EC 6.3.4.13). Genes: HYDPIDRAFT_39670 (A0A0C9WG92)
  2-formamido-N(1)-(5-O-phospho-beta-D-ribosyl)acetamidine + ATP = 5-amino-1-(5-phospho-beta-D-ribosyl)imidazole + ADP + phosphate + H(+) [RHEA:23032]
  5-phospho-beta-D-ribosylamine + glycine + ATP = N(1)-(5-phospho-beta-D-ribosyl)glycinamide + ADP + phosphate + H(+) [RHEA:17453]

Sub-pathway: 5-amino-1-(5-phospho-D-ribosyl)imidazole-4-carboxylate from 5-amino-1-(5-phospho-D-ribosyl)imidazole (carboxylase route)
Step 1 of 1: phosphoribosylaminoimidazole carboxylase (EC 4.1.1.21). Genes: HYDPIDRAFT_162459 (A0A0C9VP31)
  5-amino-1-(5-phospho-D-ribosyl)imidazole-4-carboxylate + H(+) = 5-amino-1-(5-phospho-beta-D-ribosyl)imidazole + CO2 [RHEA:10792]

Sub-pathway: 5-amino-1-(5-phospho-D-ribosyl)imidazole-4-carboxamide from 5-amino-1-(5-phospho-D-ribosyl)imidazole-4-carboxylate
Step 2 of 2: adenylosuccinate lyase (EC 4.3.2.2). Genes: HYDPIDRAFT_175656 (A0A0C9WFM7)
  (2S)-2-[5-amino-1-(5-phospho-beta-D-ribosyl)imidazole-4-carboxamido]succinate = 5-amino-1-(5-phospho-beta-D-ribosyl)imidazole-4-carboxamide + fumarate [RHEA:23920]
  N(6)-(1,2-dicarboxyethyl)-AMP = fumarate + AMP [RHEA:16853]
